A KEGG organism pathway
Organism: Balearica regulorum gibbericeps (East African grey crowned-crane) (Eukaryotes > Animals > Birds > other Neoaves)
The steps and any description are KEGG's general ones. This genome's genes are matched to them by orthology.
Only part of this genome's gene assignments is listed here.

Interactions and regulation (reference wiring, genes placed by orthology)
- Key: -> activation, -| inhibition, => induced expression, =| repressed expression, --- binding, -+- dissociation, ..> indirect effect, -/- lost interaction, ... state change.
- Calcium cation -> CALML4 group (CALML4, CALM1, CALM2, 104641868 [CALM])
- CALML4 group -> MYLK3 group (MYLK3, MYLK2, MYLK4, MYLK, 104642163 [MYLK])
- MYLK3 group -> MYL9 (phosphorylation)
- 104632779 [AGT] -> AGTR1
- AGTR1 -> 104636483 [GNAQ]/104633747 [GNA11]; GNA12/GNA13
- 104636483 [GNAQ]/104633747 [GNA11] -> PLA2G10 group (PLA2G10, PLA2G12B, PLA2G12A, PLA2G1B, PLA2G2E, PLA2G4F, PLA2G4A, PLA2G6, 104640126 [PLA2G], 104640128 [PLA2G], 104640129 [PLA2G], 104642204 [PLA2G], 104631606 [PLA2G4], 104631758 [PLA2G4], 104635160 [PLA2G4], 104635161 [PLA2G4], 104638772 [PLA2G4], 104638773 [PLA2G4], 104638896 [PLA2G4], 104640104 [PLA2G4]); PLCB4/PLCB2/PLCB1
- PLA2G10 group -> Arachidonate
- PLCB4/PLCB2/PLCB1 -> D-myo-Inositol 1,4,5-trisphosphate; Diacylglycerol
- D-myo-Inositol 1,4,5-trisphosphate -> ITPR1/ITPR2/ITPR3
- Diacylglycerol -> PRKCA group (PRKCA, PRKCD, PRKCE, PRKCH, PRKCQ)
- PRKCA group -> BRAF/RAF1
- BRAF/RAF1 -> MAP2K1/MAP2K2 (phosphorylation)
- MAP2K1/MAP2K2 -> MAPK1 (phosphorylation)
- MAPK1 -> CALD1 (phosphorylation)
- GNA12/GNA13 -> AVPR1B; ARHGEF12
- AVPR1B -> 104636483 [GNAQ]/104633747 [GNA11]
- ARHGEF12 -> RHOA
- RHOA -> ROCK1
- ROCK1 -| PPP1CC group (PPP1CC, PPP1CB, PPP1R12A, PPP1R12B, 104633205 [PPP1R12B])
- PPP1CC group -| MYL9 (dephosphorylation)
- L-Noradrenaline -> ADRA1A/ADRA1B/ADRA1D
- ADRA1A/ADRA1B/ADRA1D -> 104636483 [GNAQ]/104633747 [GNA11]; GNA12/GNA13
- 20-HETE -| KCNMB1/KCNMB2
- the complex of MYL9 + MYH11/MYH9/MYH10 --- ACTA2
- EDN1/EDN2 -> EDNRA
- EDNRA -> 104636483 [GNAQ]/104633747 [GNA11]; GNA12/GNA13
- Adenosine -> ADORA2A/ADORA2B
- ADORA2A/ADORA2B -> GNAS
- GNAS -> ADCY3 group (ADCY3, ADCY7, ADCY8, ADCY9)
- ADCY3 group -> 3',5'-Cyclic AMP
- 3',5'-Cyclic AMP -> PRKACB
- PRKACB -> KCNMB1/KCNMB2
- PRKACB -| MYLK3 group; ITPR1/ITPR2/ITPR3
- 104631337 [CALC] -> CALCRL/RAMP3
- CALCRL/RAMP3 -> GNAS
- 14,15-EET/11,12-EET/8,9-EET -> KCNMB1/KCNMB2
- the complex of MYH11/MYH9/MYH10 + MYL9 -+- ACTA2
- NPPC/104633151 [NPPC] -> 104630379 [NPR2]/104641189 [NPR2]
- Nitric oxide -> GUCY1A1 group (GUCY1A1, GUCY1A2, GUCY1B1, 104631037 [GUCY1B])
- GUCY1A1 group -> 3',5'-Cyclic GMP
- 104633859 [MRVI1] -| ITPR1/ITPR2/ITPR3

Genes
- MYLK3 (104631681): myosin light chain kinase 3 [K00907; EC 2.7.11.18]
- 104642163: myosin light chain kinase, smooth muscle-like [K00907; EC 2.7.11.18]
- MYLK2 (104642312): neurofilament heavy polypeptide-like [K00907; EC 2.7.11.18]
- MYLK4 (104643080): myosin light chain kinase 3-like [K00907; EC 2.7.11.18]
- MYLK (104643460): myosin light chain kinase, smooth muscle isoform X1 [K00907; EC 2.7.11.18]
- PLA2G10 (104631277): group 10 secretory phospholipase A2 [K01047; EC 3.1.1.4]
- PLA2G12B (104632016): group XIIB secretory phospholipase A2-like protein [K01047; EC 3.1.1.4]
- PLA2G12A (104634370): group XIIA secretory phospholipase A2 [K01047; EC 3.1.1.4]
- PLA2G1B (104639421): phospholipase A2 [K01047; EC 3.1.1.4]
- 104640126: phospholipase A2, membrane associated-like [K01047; EC 3.1.1.4]
- 104640128: group IID secretory phospholipase A2-like [K01047; EC 3.1.1.4]
- 104640129: phospholipase A2 crotoxin basic chain-like [K01047; EC 3.1.1.4]
- PLA2G2E (104640130): group IIE secretory phospholipase A2 [K01047; EC 3.1.1.4]
- 104642204: group 10 secretory phospholipase A2-like [K01047; EC 3.1.1.4]
- CALML4 (104633175): calmodulin-like protein 4 [K02183]
- CALM1 (104633995): LOW QUALITY PROTEIN: calmodulin-A-like [K02183]
- CALM2 (104640168): calmodulin [K02183]
- 104641868: calmodulin, striated muscle [K02183]
- PRKCA (104633825): protein kinase C alpha type [K02677; EC 2.7.11.13]
- ADRA1A (104634216): alpha-1A adrenergic receptor [K04135]
- ADRA1B (104640971): alpha-1B adrenergic receptor [K04136]
- ADRA1D (104636406): LOW QUALITY PROTEIN: alpha-1D adrenergic receptor [K04137]
- AGTR1 (104631598): type-1 angiotensin II receptor [K04166]
- EDNRA (104636172): endothelin-1 receptor isoform X1 [K04197]
- AVPR1B (104635347): vasopressin V1b receptor-like [K04227]
- ADORA2A (104631392): adenosine receptor A2a [K04266]
- ADORA2B (104640508): adenosine receptor A2b [K04267]
- PRKACB (104633230): cAMP-dependent protein kinase catalytic subunit beta isoform X1 [K04345; EC 2.7.11.11]
- GNA12 (104642082): guanine nucleotide-binding protein subunit alpha-12 [K04346]
- BRAF (104629609): serine/threonine-protein kinase B-raf [K04365; EC 2.7.11.1]
- RAF1 (104632729): RAF proto-oncogene serine/threonine-protein kinase-like [K04366; EC 2.7.11.1]
- MAP2K1 (104639949): dual specificity mitogen-activated protein kinase kinase 1 [K04368; EC 2.7.12.2]
- MAP2K2 (104629471): dual specificity mitogen-activated protein kinase kinase 2 [K04369; EC 2.7.12.2]
- MAPK1 (104641266): LOW QUALITY PROTEIN: mitogen-activated protein kinase 1-like [K04371; EC 2.7.11.24]
- RHOA (104641328): transforming protein RhoA [K04513]
- ROCK1 (104636471): rho-associated protein kinase 1 [K04514; EC 2.7.11.39]
- CALCRL (104632957): calcitonin gene-related peptide type 1 receptor [K04577]
- GNAS (104633086): guanine nucleotide-binding protein G(s) subunit alpha [K04632]
- 104636483: guanine nucleotide-binding protein G(q) subunit alpha [K04634]
- 104633747: guanine nucleotide-binding protein subunit alpha-11 [K04635]
- GNA13 (104639304): guanine nucleotide-binding protein subunit alpha-13 [K04639]
- CACNA1D (104634218): voltage-dependent L-type calcium channel subunit alpha-1D [K04851]
- CACNA1S (104639501): voltage-dependent L-type calcium channel subunit alpha-1S [K04857]
- KCNMB1 (104639644): calcium-activated potassium channel subunit beta-1 [K04937]
- KCNMB2 (104641379): calcium-activated potassium channel subunit beta-2 isoform X1 [K04938]
- ITPR1 (104640667): inositol 1,4,5-trisphosphate receptor type 1 [K04958]
- ITPR2 (104641733): inositol 1,4,5-trisphosphate receptor type 2 [K04959]
- ITPR3 (104634835): inositol 1,4,5-trisphosphate receptor type 3 [K04960]
- PLCB4 (104629864): 1-phosphatidylinositol 4,5-bisphosphate phosphodiesterase beta-4 [K05858; EC 3.1.4.11]
- PLCB2 (104636633): 1-phosphatidylinositol 4,5-bisphosphate phosphodiesterase beta-2 [K05858; EC 3.1.4.11]
- PLCB1 (104639332): 1-phosphatidylinositol 4,5-bisphosphate phosphodiesterase beta-1 [K05858; EC 3.1.4.11]
- PRKCD (104637745): protein kinase C delta type isoform X1 [K06068; EC 2.7.11.13]
- PPP1CC (104636316): LOW QUALITY PROTEIN: serine/threonine-protein phosphatase PP1-gamma catalytic subunit-like [K06269; EC 3.1.3.16]
- PPP1CB (104637786): serine/threonine-protein phosphatase PP1-beta catalytic subunit [K06269; EC 3.1.3.16]
- PPP1R12A (104642045): protein phosphatase 1 regulatory subunit 12A [K06270]
- ARHGEF12 (104638010): rho guanine nucleotide exchange factor 12 [K07532]
- ADCY3 (104640852): LOW QUALITY PROTEIN: adenylate cyclase type 3 [K08043; EC 4.6.1.1]
- ADCY7 (104638310): adenylate cyclase type 7 [K08047; EC 4.6.1.1]
- ADCY8 (104636567): adenylate cyclase type 8 [K08048; EC 4.6.1.1]
- ADCY9 (104643838): adenylate cyclase type 9 [K08049; EC 4.6.1.1]
- RAMP3 (104629533): receptor activity modifying protein 3 [K08449]
- 104632779: angiotensinogen-like [K09821]
- MYH11 (104637233): myosin-11 isoform X1 [K10352]
- MYH9 (104639335): myosin-9 [K10352]
- MYH10 (104640028): myosin heavy chain 9/10/11/14 [K10352]
- ACTA2 (104638112): actin, aortic smooth muscle [K12313]
- GUCY1A1 (104630821): guanylate cyclase soluble subunit alpha-3 [K12318; EC 4.6.1.2]
- GUCY1A2 (104635625): guanylate cyclase soluble subunit alpha-2-like [K12318; EC 4.6.1.2]
- GUCY1B1 (104630054): guanylate cyclase soluble subunit beta-1 [K12319; EC 4.6.1.2]
- 104631037: guanylate cyclase soluble subunit beta-2-like [K12319; EC 4.6.1.2]
- 104630379: atrial natriuretic peptide receptor 1-like [K12324; EC 4.6.1.2]
- 104641189: atrial natriuretic peptide receptor 2-like [K12324; EC 4.6.1.2]
- CALD1 (104632771): caldesmon [K12327]
- PPP1R12B (104629708): protein phosphatase 1 regulatory subunit 12B [K12329]
- 104633205: protein phosphatase 1 regulatory subunit 12B [K12329]
- 104631337: calcitonin isoform X1 [K12332]
- NPPA (104635413): natriuretic peptide A [K12334]
- NPPC (104633030): natriuretic peptide C [K12336]
- 104633151: natriuretic peptide C [K12336]
- 104633859: inositol 1,4,5-triphosphate receptor-associated 1 [K12337]
- MYL9 (104638047): myosin regulatory light chain 9 [K12755]
- 104631606: cytosolic phospholipase A2 epsilon-like [K16342; EC 3.1.1.4]
- 104631758: cytosolic phospholipase A2 epsilon-like [K16342; EC 3.1.1.4]
- PLA2G4F (104632099): cytosolic phospholipase A2 zeta [K16342; EC 3.1.1.4]
- 104635160: cytosolic phospholipase A2 epsilon-like [K16342; EC 3.1.1.4]
- 104635161: cytosolic phospholipase A2 epsilon-like [K16342; EC 3.1.1.4]
- 104638772: cytosolic phospholipase A2 epsilon-like [K16342; EC 3.1.1.4]
- 104638773: cytosolic phospholipase A2 epsilon-like [K16342; EC 3.1.1.4]
- 104638896: cytosolic phospholipase A2 beta-like [K16342; EC 3.1.1.4]
- 104640104: LOW QUALITY PROTEIN: cytosolic phospholipase A2 epsilon-like [K16342; EC 3.1.1.4]
- PLA2G4A (104642531): cytosolic phospholipase A2 [K16342; EC 3.1.1.4]
- PLA2G6 (104634626): 85\/88 kDa calcium-independent phospholipase A2 [K16343; EC 3.1.1.4]
- EDN1 (104638449): endothelin-1 [K16366]
- EDN2 (104643036): endothelin-2-like [K16367]
- PRKCE (104634121): protein kinase C epsilon type [K18050; EC 2.7.11.13]
- PRKCH (104634151): protein kinase C eta type [K18051; EC 2.7.11.13]
- PRKCQ (104637849): protein kinase C theta type [K18052; EC 2.7.11.13]

The pathway described above: Vascular smooth muscle contraction - Balearica regulorum gibbericeps (East African grey crowned-crane)
KEGG pathway breg04270
Class: Organismal Systems > Circulatory system
